DDX11: predicted functional interactions
Reactome functional interaction network. Organism: Homo sapiens.

- DDX11 has a predicted functional interaction (classifier score) with CHTF18 (0.90), DDX11L8 (0.93), DDX12P (0.89), DSCC1 (0.93), FEN1 (0.89), NIPBL (0.93), PCNA (0.89), PRPS2 (0.89), RFC2 (0.89).